Organism: Anoxybacteroides amylolyticum. Proteins placed by automatic annotation (unreviewed entries).

Sub-pathway: phenylpyruvate from prephenate
Step 1 of 1: prephenate dehydratase (EC 4.2.1.51). Genes: pheA (GFC30_2859, A0A160F424)
  prephenate + H(+) = 3-phenylpyruvate + CO2 + H2O [RHEA:21648]

Pathway: L-phenylalanine biosynthesis (amino-acid biosynthesis) in Anoxybacteroides amylolyticum.
